# Protein biosynthesis > mRNA quality control > NMD Nonsense-Mediated Decay > eRF1-eRF3 aberrant mRNA detection complex > component eRF1

Organism: Chara braunii
Source: MapMan bin assignment (PLAZA 5.0)

Genes assigned to this bin (1):
- CBR_g22389

Identifier: 17.3.2.1.1
Parent bin: Protein biosynthesis > mRNA quality control > NMD Nonsense-Mediated Decay > eRF1-eRF3 aberrant mRNA detection complex
